One subsystem of EMBL GEMs Desulfuromusa kysingii DSM 7343, a genome-scale metabolic model of Desulfuromusa kysingii DSM 7343: 3 reactions and 2 genes.
The model file names no subsystems; reactions are grouped by the subsystem or pathway that their identifiers have in BiGG, VMH, KEGG or MetaCyc, so a group may be only a fragment of its pathway.

1. Fatty acid  CoA ligase  hexadecanoate, EC 6.2.1.3
   ATP + CoA + Hexadecanoate (n-C16:0) => AMP + Palmitoyl-CoA (n-C16:0CoA) + Diphosphate  (cytosol)
   Genes: WP_092350123.1 or WP_092350366.1

2. Fatty acid  CoA ligase  hexadecenoate
   ATP + CoA + Hexadecenoate (n-C16:1) => AMP + Hexadecenoyl-CoA (n-C16:1CoA) + Diphosphate  (cytosol)
   Genes: WP_092350366.1

3. Fatty acid  CoA ligase  octadecenoate
   ATP + CoA + Octadecenoate (n-C18:1) => AMP + Octadecenoyl-CoA (n-C18:1CoA) + Diphosphate  (cytosol)
   Genes: WP_092350366.1

Subsystem: Fatty acid activation